Wybutosine-tRNA(Phe) biosynthesis in Podargus strigoides

Class: tRNA modification. Proteins placed by automatic annotation (unreviewed entries).

Member: tRNA(Phe) 7-[(3-amino-3-carboxypropyl)-4-demethylwyosine(37)-N(4)]-methyltransferase (EC 2.1.1.282). Genes: Tyw3 (PODSTR_R06846, A0A7L4GST0)
  4-demethyl-7-[(3S)-3-amino-3-carboxypropyl]wyosine(37) in tRNA(Phe) + S-adenosyl-L-methionine = 7-[(3S)-3-amino-3-carboxypropyl]wyosine(37) in tRNA(Phe) + S-adenosyl-L-homocysteine + H(+) [RHEA:36635]
